CTP biosynthesis via de novo pathway in Novosphingobium sediminicola

Class: Pyrimidine metabolism. Proteins placed by automatic annotation (unreviewed entries).

Sub-pathway: UDP from UMP (UMPK route)
Step 1 of 1: UMP kinase (EC 2.7.4.22). Genes: pyrH (GGR38_001587, A0A7W6CDQ3)
  UMP + ATP = UDP + ADP [RHEA:24400]

Sub-pathway: CTP from UDP
Step 2 of 2: CTP synthase (glutamine hydrolyzing) (EC 6.3.4.2). Genes: pyrG (GGR38_002155, A0A7W6CES0)
  UTP + L-glutamine + ATP + H2O = CTP + L-glutamate + ADP + phosphate + 2 H(+) [RHEA:26426]
  UTP + NH4(+) + ATP = CTP + ADP + phosphate + 2 H(+) [RHEA:16597]
  L-glutamine + H2O = L-glutamate + NH4(+) [RHEA:15889]
